Nucleotide salvage

Organism: Plasmodium falciparum
Source: Reactome R-PFA-8956321; GO: nucleotide salvage (GO:0043173)

Inferred computationally, by protein orthology, from the curated human pathway; names of forms and residue numbers follow that pathway's proteins.

Evidence (PubMed): 4620886

Parent pathway: Nucleotide metabolism
Child pathways:
- Purine salvage
- Pyrimidine salvage

Participating genes (sub-pathways included) (4): ADA, PF3D7_1012400, PF3D7_1329400, PNP